1-deoxy-D-xylulose 5-phosphate biosynthesis in Sulfurifustis variabilis

Class: Metabolic intermediate biosynthesis. Proteins placed by automatic annotation (unreviewed entries).

Sub-pathway: 1-deoxy-D-xylulose 5-phosphate from D-glyceraldehyde 3-phosphate and pyruvate
Step 1 of 1: 1-deoxy-D-xylulose-5-phosphate synthase (EC 2.2.1.7). Genes: dxs (SVA_2476, A0A1B4VAW8)
  D-glyceraldehyde 3-phosphate + pyruvate + H(+) = 1-deoxy-D-xylulose 5-phosphate + CO2 [RHEA:12605]
